Ligand: Epha2
Organism: Rattus norvegicus

Receptors in cell-cell communication lists:
Efna1 (Ephrin-A1): listed by ConnectomeDB2025; inferred from the human pair; PMID 15777695, 22568954
Efna2: listed by ConnectomeDB2025; inferred from the human pair; PMID 15777695, 22568954
Efna3: listed by ConnectomeDB2025; inferred from the human pair; PMID 15777695, 22568954
Efna4: listed by ConnectomeDB2025; inferred from the human pair; PMID 15777695, 22568954
Efna5 (Ephrin-A5): listed by ConnectomeDB2025; inferred from the human pair; PMID 15777695, 22568954